Organism: Arabidopsis thaliana
Source: MapMan bin assignment (MapMan store resource 532)

Genes assigned to this bin (1):
- AT2G36370 (ubiquitin-protein ligase)

MapMan bin: Protein homeostasis > ubiquitin-proteasome system > ubiquitin-fold protein conjugation > Cullin-based ubiquitylation complexes > CUL3-BTB E3 ubiquitin ligase complexes > BTB/POZ substrate adaptor activities > substate adaptor (FBL)
Identifier: 19.2.2.8.2.2.3
Parent bin: Protein homeostasis > ubiquitin-proteasome system > ubiquitin-fold protein conjugation > Cullin-based ubiquitylation complexes > CUL3-BTB E3 ubiquitin ligase complexes > BTB/POZ substrate adaptor activities
